Organism: Calidris pygmaea. Proteins placed by automatic annotation (unreviewed entries).

Sub-pathway: UDP-alpha-D-glucuronate from UDP-alpha-D-glucose
Step 1 of 1: UDP-glucose 6-dehydrogenase (EC 1.1.1.22). Genes: ENSCPGG00000019418.1 (A0A8C3PUH7)
  UDP-alpha-D-glucose + 2 NAD(+) + H2O = UDP-alpha-D-glucuronate + 2 NADH + 3 H(+) [RHEA:23596]

Pathway: UDP-alpha-D-glucuronate biosynthesis (nucleotide-sugar biosynthesis) in Calidris pygmaea.
